Organism: Anopheles aquasalis. Proteins placed by automatic annotation (unreviewed entries).

Member: dolichyl-phosphate beta-D-mannosyltransferase (EC 2.4.1.83). Genes: T1EA81
  a di-trans,poly-cis-dolichyl phosphate + GDP-alpha-D-mannose = a di-trans,poly-cis-dolichyl beta-D-mannosyl phosphate + GDP [RHEA:21184]
Member: dolichyl-diphosphooligosaccharide--protein glycotransferase (EC 2.4.99.18). Genes: T1DS67, T1EAX4
  a di-trans,poly-cis-dolichyl diphosphooligosaccharide + L-asparaginyl-[protein] = N(4)-(oligosaccharide-(1->4)-N-acetyl-beta-D-glucosaminyl-(1->4)-N-acetyl-beta-D-glucosaminyl)-L-asparaginyl-[protein] + a di-trans,poly-cis-dolichyl diphosphate + H(+) [RHEA:22980]
Member: GDP-Man:Man1GlcNAc2-PP-dolichol alpha-1,3-mannosyltransferase (EC 2.4.1.132); GDP-Man:Man2GlcNAc2-PP-dolichol alpha-1,6-mannosyltransferase (EC 2.4.1.257). Genes: T1DRK9
  a beta-D-Man-(1->4)-beta-D-GlcNAc-(1->4)-alpha-D-GlcNAc-diphospho-di-trans,poly-cis-dolichol + GDP-alpha-D-mannose = an alpha-D-Man-(1->3)-beta-D-Man-(1->4)-beta-D-GlcNAc-(1->4)-alpha-D-GlcNAc-diphospho-di-trans,poly-cis-dolichol + GDP + H(+) [RHEA:29515]
  an alpha-D-Man-(1->3)-beta-D-Man-(1->4)-beta-D-GlcNAc-(1->4)-alpha-D-GlcNAc-diphospho-di-trans,poly-cis-dolichol + GDP-alpha-D-mannose = an alpha-D-Man-(1->3)-[alpha-D-Man-(1->6)]-beta-D-Man-(1->4)-beta-D-GlcNAc-(1->4)-alpha-D-GlcNAc-diphospho-di-trans,poly-cis-dolichol + GDP + H(+) [RHEA:29519]
Member: dolichyl-P-Man:Man7GlcNAc2-PP-dolichol alpha-1,6-mannosyltransferase (EC 2.4.1.260). Genes: T1DGI2
  an alpha-D-Man-(1->2)-alpha-D-Man-(1->2)-alpha-D-Man-(1->3)-[alpha-D-Man-(1->2)-alpha-D-Man-(1->3)-alpha-D-Man-(1->6)]-beta-D-Man-(1->4)-beta-D-GlcNAc-(1->4)-alpha-D-GlcNAc-diphospho-di-trans,poly-cis-dolichol + a di-trans,poly-cis-dolichyl beta-D-mannosyl phosphate = an alpha-D-Man-(1->2)-alpha-D-Man-(1->2)-alpha-D-Man-(1->3)-[alpha-D-Man-(1->2)-alpha-D-Man-(1->3)-[alpha-D-Man-(1->6)]-alpha-D-Man-(1->6)]-beta-D-Man-(1->4)-beta-D-GlcNAc-(1->4)-alpha-D-GlcNAc-diphospho-di-trans,poly-cis-dolichol + a di-trans,poly-cis-dolichyl phosphate + H(+) [RHEA:29535]
Member: ditrans,polycis-polyprenyl diphosphate synthase [(2E,6E)-farnesyl diphosphate specific] (EC 2.5.1.87). Genes: T1EB38
  n isopentenyl diphosphate + (2E,6E)-farnesyl diphosphate = a di-trans,poly-cis-polyprenyl diphosphate + n diphosphate [RHEA:53008]
Other members. Genes: T1DHB4, T1DLY9, T1DQ01

Pathway: protein glycosylation (protein modification) in Anopheles aquasalis.
